L-proline degradation into L-glutamate in Planococcus glaciei

Class: Amino-acid degradation. Proteins placed by automatic annotation (unreviewed entries).

Sub-pathway: L-glutamate from L-proline
Step 1 of 2: proline dehydrogenase (EC 1.5.5.2). Genes: HF394_08595 (A0A7H8Q9C1), HF394_08635 (A0A7H8Q9X8)
  L-proline + a quinone = (S)-1-pyrroline-5-carboxylate + a quinol + H(+) [RHEA:23784]
Step 2 of 2: L-glutamate gamma-semialdehyde dehydrogenase (EC 1.2.1.88). Genes: pruA (HF394_13510, A0A7H8QE27)
  L-glutamate 5-semialdehyde + NAD(+) + H2O = L-glutamate + NADH + 2 H(+) [RHEA:30235]
